One subsystem of Path2Models BMID000000140520, a genome-scale metabolic model of Medicago truncatula: 7 reactions and 14 genes.
The model assigns no subsystems; reactions are grouped by the KEGG pathway of their KEGG reaction, so a group may be only a fragment of its pathway. Arrows are two-way because the pipeline did not curate directions.

1. Glutathione: 15-HPETE oxidoreductase, EC 1.11.1.9
   15(S)-HPETE(1-) + 2 glutathione <-> glutathione disulfide(2-) + H2O + 15(S)-HETE(1-)  (intracellular)
   Genes: MTR_1g014210 or MTR_1g072570 or MTR_5g010340 or MTR_8g098400 or MTR_8g098410 or MTR_8g105630

2. Glutathione: 5-HPETE oxidoreductase, EC 1.11.1.9
   2 glutathione + 5(S)-HPTE <-> glutathione disulfide(2-) + H2O + 5-hydroxy-6E,8Z,11Z,14Z-icosatetraenoate  (intracellular)
   Genes: MTR_1g014210 or MTR_1g072570 or MTR_5g010340 or MTR_8g098400 or MTR_8g098410 or MTR_8g105630

3. Phosphatidylcholine 2-acylhydrolase, EC 3.1.1.4
   arachidonate + 1-acylglycerophosphocholine <-> a 1,2-diacyl-sn-glycero-3-phosphocholine + H2O  (intracellular)
   Genes: MTR_1g087300 or MTR_6g092790

4. (7E,9E,11Z,14Z)-(5S,6S)-5,6-Epoxyicosa-7,9,11,14-tetraenoate hydrolase, EC 3.3.2.6
   H2O + leukotriene A4(1-) <-> leukotriene B4(1-)  (intracellular)
   Genes: MTR_1g116230

5. (5-Glutamyl)-peptide:amino-acid 5-glutamyltransferase, EC 2.3.2.2
   H(+) + an L-amino acid + leukotriene C4 <-> 5-L-glutamyl amino acid + leukotriene D4  (intracellular)
   Genes: MTR_3g087950 or MTR_6g090280

6. (5Z,13E)-(15S)-9alpha,11alpha-epidioxy-15-hydroxyprosta-5,13- dienoate E-isomerase, EC 5.3.99.3
   prostaglandin H2(1-) <-> prostaglandin E2  (intracellular)
   Genes: MTR_3g114070 or MTR_6g069420

7. (5Z,13E)-(15S)-9alpha,11alpha,15-trihydroxyprosta-5,13-dienoate:NADP+ 9-oxidoreductase, EC 1.1.1.184, 1.1.1.189
   H(+) + NADPH + prostaglandin E2 <-> prostaglandin F2alpha(1-) + NADP(+)  (intracellular)
   Genes: MTR_3g098470

Subsystem: Arachidonic acid metabolism